Gut microbiome atlas model msp_1819: Valine, leucine and isoleucine biosynthesis
Organism: unclassified Lachnospiraceae (metagenomic species pangenome msp_1819)
10 reactions.
The model file names no subsystems; reactions are grouped by the subsystem or pathway that their identifiers have in BiGG, VMH, KEGG or MetaCyc, so a group may be only a fragment of its pathway.

1. rxn00735, EC 1.1.1.85
   NADH + CO2 + 2-Oxobutyrate <-> NAD + D-erythro-3-Methylmalate  (cytosol)

2. rxn02751
   H2O + Citraconate <-> D-erythro-3-Methylmalate  (cytosol)

3. L-Valine:pyruvate aminotransferase, EC 2.6.1.66
   Pyruvate + L-Valine <-> L-Alanine + 3-Methyl-2-oxobutanoate  (cytosol)

4. 3-Carboxy-3-hydroxy-4-methylpentanoate 3-methyl-2-oxobutanoate-lyase, EC 2.3.3.13, 4.1.3.12
   H2O + Acetyl-CoA + 3-Methyl-2-oxobutanoate -> CoA + H+ + 2-Isopropylmalate  (cytosol)

5. 2-Isopropylmalate hydro-lyase, EC 4.2.1.33
   2-Isopropylmalate <-> H2O + 2-Isopropylmaleate  (cytosol)

6. 3-Isopropylmalate hydro-lyase, EC 4.2.1.33
   3-Isopropylmalate <-> H2O + 2-Isopropylmaleate  (cytosol)

7. (R)-2-Methylmalate hydro-lyase, EC 4.2.1.35
   D-Citramalate <-> H2O + Citraconate  (cytosol)

8. 3-Isopropylmalate:NAD+ oxidoreductase, EC 1.1.1.85
   NAD + 3-Isopropylmalate <-> NADH + H+ + 2-isopropyl-3-oxosuccinate  (cytosol)

9. (R)-2,3-Dihydroxy-3-methylpentanoate hydro-lyase, EC 4.2.1.9
   2,3-Dihydroxy-3-methylvalerate -> H2O + 3MOP  (cytosol)

10. 2-aceto-2-hydroxybutanoate synthase, EC 4.1.3.18
   Pyruvate + H+ + 2-Oxobutyrate -> CO2 + 2-Aceto-2-hydroxybutanoate  (cytosol)